Protoporphyrin-IX biosynthesis in Methanotorris igneus Kol 5

Class: Porphyrin-containing compound metabolism. Proteins placed by automatic annotation (unreviewed entries).

Sub-pathway: 5-aminolevulinate from L-glutamyl-tRNA(Glu)
Step 1 of 2: glutamyl-tRNA reductase (EC 1.2.1.70). Genes: hemA (Metig_1483, F6BAK4)
  (S)-4-amino-5-oxopentanoate + tRNA(Glu) + NADP(+) = L-glutamyl-tRNA(Glu) + NADPH + H(+) [RHEA:12344]
Step 2 of 2: glutamate-1-semialdehyde 2,1-aminomutase (EC 5.4.3.8). Genes: hemL (Metig_1105, F6BDT3)
  (S)-4-amino-5-oxopentanoate = 5-aminolevulinate [RHEA:14265]

Sub-pathway: coproporphyrinogen-III from 5-aminolevulinate
Step 1 of 4: porphobilinogen synthase (EC 4.2.1.24). Genes: Metig_1634 (F6BBG0)
  2 5-aminolevulinate = porphobilinogen + 2 H2O + H(+) [RHEA:24064]
Step 2 of 4: hydroxymethylbilane synthase (EC 2.5.1.61). Genes: hemC (Metig_1370, F6BF35)
  4 porphobilinogen + H2O = hydroxymethylbilane + 4 NH4(+) [RHEA:13185]
